# RNA processing > RNA modification > adenosine deamination

Organism: Helianthus annuus
Source: MapMan bin assignment (PLAZA 5.0)

RNA processing > RNA modification > adenosine deamination > tRNA adenosine deaminase (TAD1) (1):
- HanXRQChr04g0121611

RNA processing > RNA modification > adenosine deamination > TAD2-TAD3 tRNA adenosine deaminase complex (2):
- HanXRQChr15g0488461
- HanXRQChr16g0514821

Identifier: 16.5.1
Parent bin: RNA processing > RNA modification
Child terms with annotated genes: RNA processing > RNA modification > adenosine deamination > tRNA adenosine deaminase (TAD1) (1); RNA processing > RNA modification > adenosine deamination > TAD2-TAD3 tRNA adenosine deaminase complex (2)
